Pathway: Inositol phosphate metabolism - Pengzhenrongella sicca
KEGG pathway psic00562
Organism: Pengzhenrongella sicca (Prokaryotes > Bacteria > Actinomycetota > Pengzhenrongella)
The steps and any description are KEGG's general ones. This genome's genes are matched to them by orthology.
Class: Metabolism > Carbohydrate metabolism

Reactions
  1D-myo-Inositol 3-phosphate => myo-Inositol. 1D-myo-Inositol 3-phosphate + H2O <=> myo-Inositol + Orthophosphate (R01187, EC 3.1.3.25). Catalysed by myo-inositol-1(or 4)-monophosphatase: J4E96_13245.
  Inositol 1-phosphate => myo-Inositol. Inositol 1-phosphate + H2O <=> myo-Inositol + Orthophosphate (R01185, EC 3.1.3.25). Catalysed by myo-inositol-1(or 4)-monophosphatase: J4E96_13245.
  myo-Inositol <=> 2,4,6/3,5-Pentahydroxycyclohexanone. myo-Inositol + NAD+ <=> 2,4,6/3,5-Pentahydroxycyclohexanone + NADH + H+ (R01183, EC 1.1.1.18). Catalysed by myo-inositol 2-dehydrogenase / D-chiro-inositol 1-dehydrogenase: iolG (J4E96_03415).
  2,4,6/3,5-Pentahydroxycyclohexanone <=> 3D-3,5/4-Trihydroxycyclohexane-1,2-dione. 2,4,6/3,5-Pentahydroxycyclohexanone <=> 3D-3,5/4-Trihydroxycyclohexane-1,2-dione + H2O (R02782, EC 4.2.1.44). Catalysed by inosose dehydratase: J4E96_03420.
  3D-3,5/4-Trihydroxycyclohexane-1,2-dione => 5-Deoxy-D-glucuronate. 3D-3,5/4-Trihydroxycyclohexane-1,2-dione + H2O <=> 5-Deoxy-D-glucuronate (R08603, EC 3.7.1.22). Catalysed by 3D-(3,5/4)-trihydroxycyclohexane-1,2-dione acylhydrolase (decyclizing): iolD (J4E96_03455).
  5-Deoxy-D-glucuronate <=> 2-Deoxy-5-keto-D-gluconic acid (R08503, EC 5.3.1.30). Catalysed by 5-deoxy-glucuronate isomerase: iolB (J4E96_03450).
  2-Deoxy-5-keto-D-gluconic acid => 2-Deoxy-5-keto-D-gluconic acid 6-phosphate. 2-Deoxy-5-keto-D-gluconic acid + ATP <=> 2-Deoxy-5-keto-D-gluconic acid 6-phosphate + ADP (R05661, EC 2.7.1.92). Catalysed by 5-dehydro-2-deoxygluconokinase: iolC (J4E96_03440).
  3-Oxopropanoate => Acetyl-CoA. 3-Oxopropanoate + CoA + NAD+ <=> Acetyl-CoA + CO2 + NADH + H+ (R00705, EC 1.2.1.18, 1.2.1.27). Catalysed by malonate-semialdehyde dehydrogenase (acetylating) / methylmalonate-semialdehyde dehydrogenase: J4E96_03460, J4E96_05995.
  3-Oxopropanoate => Acetyl-CoA. 3-Oxopropanoate + CoA + NADP+ <=> Acetyl-CoA + CO2 + NADPH + H+ (R00706, EC 1.2.1.18). Catalysed by malonate-semialdehyde dehydrogenase (acetylating) / methylmalonate-semialdehyde dehydrogenase: J4E96_03460, J4E96_05995.
  Glycerone phosphate => D-Glyceraldehyde 3-phosphate. D-Glyceraldehyde 3-phosphate <=> Glycerone phosphate (R01015, EC 5.3.1.1). Catalysed by triosephosphate isomerase (TIM): J4E96_09545.
  1D-myo-Inositol 3-phosphate => 1-Phosphatidyl-1D-myo-inositol 3-phosphate. 1D-myo-Inositol 3-phosphate + CDP-diacylglycerol <=> 1-Phosphatidyl-1D-myo-inositol 3-phosphate + CMP (R13328, EC 2.7.8.-). Catalysed by phosphatidylinositol phosphate synthase: J4E96_11625.
  myo-Inositol 4-phosphate => myo-Inositol. myo-Inositol 4-phosphate + H2O <=> myo-Inositol + Orthophosphate (R01186, EC 3.1.3.25). Catalysed by myo-inositol-1(or 4)-monophosphatase: J4E96_13245.
  D-Glucose 6-phosphate <=> 1D-myo-Inositol 3-phosphate (R07324, EC 5.5.1.4). Catalysed by myo-inositol-1-phosphate synthase: J4E96_19905.
  1D-chiro-Inositol <=> 1-Keto-D-chiro-inositol. 1D-chiro-Inositol + NAD+ <=> 1-Keto-D-chiro-inositol + NADH + H+ (R09951, EC 1.1.1.369). Catalysed by myo-inositol 2-dehydrogenase / D-chiro-inositol 1-dehydrogenase: iolG.

Compounds on the reference map, across all species
Acetyl-CoA; D-Glucose 6-phosphate; Glycerone phosphate; D-Glyceraldehyde 3-phosphate; myo-Inositol; D-Glucuronate; 3-Oxopropanoate; D-Tagaturonate; 1,2-Diacyl-sn-glycerol; 2,4,6/3,5-Pentahydroxycyclohexanone; Inositol 1-phosphate; 1-Phosphatidyl-D-myo-inositol; Phytic acid; 1D-myo-Inositol 1,4-bisphosphate; 1D-myo-Inositol 1,3,4-trisphosphate; D-myo-Inositol 1,4,5-trisphosphate; 1D-myo-Inositol 1,3,4,5-tetrakisphosphate; 1-Phosphatidyl-1D-myo-inositol 4-phosphate; 1D-myo-Inositol 1,3,4,5,6-pentakisphosphate; myo-Inositol 4-phosphate; D-Bornesitol; L-Bornesitol; 1D-myo-Inositol 3-phosphate; D-myo-Inositol 1,3-bisphosphate; D-myo-Inositol 3,4-bisphosphate; 3D-3,5/4-Trihydroxycyclohexane-1,2-dione; 1D-myo-Inositol 1,3,4,6-tetrakisphosphate; 1D-myo-Inositol 3,4,5,6-tetrakisphosphate; 1-Phosphatidyl-1D-myo-inositol 3-phosphate; D-myo-Inositol 1,2,4,5,6-pentakisphosphate; Inositol 1,2,3,5,6-pentakisphosphate; 1-Phosphatidyl-D-myo-inositol 4,5-bisphosphate; Phosphatidylinositol-3,4,5-trisphosphate; scyllo-Inositol; 2-Deoxy-5-keto-D-gluconic acid; 2-Deoxy-5-keto-D-gluconic acid 6-phosphate; 1-Phosphatidyl-1D-myo-inositol 3,4-bisphosphate; 1D-myo-Inositol 1,4,5,6-tetrakisphosphate; 1-Phosphatidyl-1D-myo-inositol 3,5-bisphosphate; 1-Phosphatidyl-1D-myo-inositol 5-phosphate; 5-Deoxy-D-glucuronate; CDP-1L-myo-inositol; Bis(1L-myo-inositol)-3,1'-phosphate 1-phosphate; 1D-chiro-Inositol; 1-Keto-D-chiro-inositol; 3-Dehydro-scyllo-inosose; 5-Dehydro-L-gluconate

Related pathways
  Glycolysis / Gluconeogenesis; Citrate cycle (TCA cycle); Pentose and glucuronate interconversions; Glycerophospholipid metabolism
